One subsystem of iAZ900 (YeastsModels), a genome-scale metabolic model of Saccharomyces cerevisiae S288C: 8 reactions and 7 genes.

reaction | equation | compartment | EC | gene rule | PMID
phospholipase B phosphatidylinositol yeast specific extracellular | H2O + 0.005 phosphatidyl 1D myo inositol yeast specific => 0.02 Decanoate n C100 + 0.06 Dodecanoate n C120 + 0.5 sn Glycero 3 phospho 1 inositol + H + 0.27 Hexadecanoate n C160 + 0.17 Hexadecenoate n C161 + 0.05 octadecanoate n C180 + 0.24 octadecenoate n C181 + 0.09 octadecadienoate n C182 + 0.1 tetradecanoate n C140 | extra_organism | - | PLB1 or PLB2 or PLB3 | -
phospholipase B phosphatidylcholine yeast specific | H2O + 0.005 Phosphatidylcholine yeast specific => 0.02 Decanoate n C100 + 0.06 Dodecanoate n C120 + 0.5 sn Glycero 3 phosphocholine + H + 0.27 Hexadecanoate n C160 + 0.17 Hexadecenoate n C161 + 0.05 octadecanoate n C180 + 0.24 octadecenoate n C181 + 0.09 octadecadienoate n C182 + 0.1 tetradecanoate n C140 | cytosol | - | NTE1 | -
phospholipase B phosphatidylcholine yeast specific extracellular | H2O + 0.005 Phosphatidylcholine yeast specific => 0.02 Decanoate n C100 + 0.06 Dodecanoate n C120 + 0.5 sn Glycero 3 phosphocholine + H + 0.27 Hexadecanoate n C160 + 0.17 Hexadecenoate n C161 + 0.05 octadecanoate n C180 + 0.24 octadecenoate n C181 + 0.09 octadecadienoate n C182 + 0.1 tetradecanoate n C140 | extra_organism | - | PLB2 or PLB1 | -
phospholipase D yeast specific | H2O + 0.01 Phosphatidylcholine yeast specific => Choline + H + 0.01 Phosphatidate yeast specific | cytosol | - | SPO14 | -
5 diphosphoinositol 1 2 3 4 6 pentakisphosphate diphosphohydrolase | H2O + 5 Diphosphoinositol pentakisphosphate => H + myo Inositol hexakisphosphate + Phosphate | cytosol | 3.6.1.52 | DDP1 | -
5 diphosphoinositol 1 2 3 4 6 pentakisphosphate synthase | ATP + myo Inositol hexakisphosphate => ADP + 5 Diphosphoinositol pentakisphosphate | cytosol | 2.7.4.21 | KCS1 | -
diphosphoinositol 1 3 4 6 tetrakisphosphate diphosphohydrolase | H2O + Diphosphoinositol tetrakisphosphate => H + 1D myo Inositol 1 3 4 5 6 pentakisphosphate + Phosphate | cytosol | - | DDP1 | -
diphosphoinositol 1 3 4 6 tetrakisphosphate synthase | ATP + 1D myo Inositol 1 3 4 5 6 pentakisphosphate => ADP + Diphosphoinositol tetrakisphosphate | cytosol | - | KCS1 | -

Subsystem: Phospholipid Metabolism